Pathway: Ribosome biogenesis in eukaryotes - Cryptotermes secundus (drywood termite)
KEGG pathway csec03008
Organism: Cryptotermes secundus (drywood termite) (Eukaryotes > Animals > Insects > other Insecta)
Derived from the reference map by orthology, which does not show that the pathway is active here.
Class: Genetic Information Processing > Translation

Genes
CkIIbeta (111868875): casein kinase II subunit beta [K03115]
CkIIalpha (111875673): casein kinase II subunit alpha isoform X1 [K03097; EC 2.7.11.1]
Mat89Ba (111865188): nucleolar protein 6 isoform X1 [K14544]
111875090: ribosomal RNA-processing protein 7 homolog [K14545]
111862610: WD repeat-containing protein 43 [K14546]
l(3)72Dn (111872993): U3 small nucleolar RNA-associated protein 4 homolog [K14548]
111867022: U3 small nucleolar RNA-associated protein 15 homolog [K14549]
l(2)k09022 (111864169): HEAT repeat-containing protein 1 [K14550]
l(2)05287 (111864526): WD repeat-containing protein 75 [K14552]
wcd (111871778): U3 small nucleolar RNA-associated protein 18 homolog [K14553]
111868925: WD repeat-containing protein 36 [K14554]
111867536: transducin beta-like protein 3 [K14555]
111864989: WD repeat-containing protein 3 [K14556]
111865734: U3 small nucleolar RNA-associated protein 6 homolog [K14557]
111874273: periodic tryptophan protein 2 homolog isoform X1 [K14558]
111863577: U3 small nucleolar ribonucleoprotein protein MPP10 isoform X1 [K14559]
111864782: U3 small nucleolar ribonucleoprotein protein IMP3 [K14560]
111862626: U3 small nucleolar ribonucleoprotein protein IMP4-like [K14561]
111875179: U3 small nucleolar ribonucleoprotein protein IMP4 [K14561]
Fib (111861645): rRNA 2'-O-methyltransferase fibrillarin isoform X1 [K14563; EC 2.1.1.-]
Nop56 (111867407): nucleolar protein 56 [K14564]
nop5 (111868366): nucleolar protein 58 [K14565]
hoip (111862784): NHP2-like protein 1 homolog [K12845]
Nop60B (111866645): H/ACA ribonucleoprotein complex subunit 4 isoform X1 [K11131; EC 5.4.99.-]
NHP2 (111872681): H/ACA ribonucleoprotein complex subunit 2-like protein [K11129]
Gar1 (111866088): probable H/ACA ribonucleoprotein complex subunit 1 [K11128]
Bka (111863349): rRNA-processing protein FCF1 homolog isoform X1 [K14566]
111869666: U3 small nucleolar RNA-associated protein 14 homolog [K14567]
